One subsystem of AGORA2 Lachnospiraceae nov ERR1204044, a genome-scale metabolic model of Lachnospiraceae nov ERR1204044, version 2.01: 4 reactions and 4 genes.
Reactions are grouped by the subsystem they have in other AGORA2 strains.

reaction | equation | compartment | EC | gene rule | PMID
Oxaloacetate Decarboxylase | proton + Oxaloacetate → Carbon dioxide + Pyruvate | cytoplasm | 1.1.1.38, 1.1.1.40, 4.1.1.-, 4.1.1.3 | ERR1204044.contigs.RAST.CDS.2393 or ERR1204044.contigs.RAST.CDS.2394 | -
ATP:(R)-Glycerate 3-Phosphotransferase Ec:2.7.1.31 | ATP + D-glycerate → 3-Phospho-D-glycerate + ADP + proton | cytoplasm | 2.7.1.31 | ERR1204044.contigs.RAST.CDS.2333 | -
Isocitrate:NADP+ Oxidoreductase (Decarboxylating) Ec:1.1.1.42 | Isocitrate + Nicotinamide adenine dinucleotide phosphate ⇌ oxalatosuccinate(3-) + proton + Nicotinamide adenine dinucleotide phosphate - reduced | cytoplasm | 1.1.1.42 | ERR1204044.contigs.RAST.CDS.1238 | -
Oxalosuccinate:NADP+ Oxidoreductase (Decarboxylating) Ec:1.1.1.42 | oxalatosuccinate(3-) + proton → 2-Oxoglutarate + Carbon dioxide | cytoplasm | 1.1.1.42 | ERR1204044.contigs.RAST.CDS.1238 | -

Subsystem: Unassigned